L-threonine degradation via propanoate pathway in Acidiphilium multivorum AIU301

Class: Amino-acid degradation. Proteins placed by automatic annotation (unreviewed entries).

Sub-pathway: propanoate from L-threonine
Step 1 of 4: threonine ammonia-lyase (EC 4.3.1.19); L-serine ammonia-lyase (EC 4.3.1.17). Genes: tdcB (ACMV_09780, F0J669)
  L-threonine = 2-oxobutanoate + NH4(+) [RHEA:22108]
  L-serine = pyruvate + NH4(+) [RHEA:19169]
